Pathway: Glycerophospholipid metabolism - Streptomyces spongiicola
KEGG pathway sspo00564
Organism: Streptomyces spongiicola (Prokaryotes > Bacteria > Actinomycetota > Streptomyces)
Genes are placed on KEGG's reference pathway by orthology. The organism may not use every step.
Class: Metabolism > Lipid metabolism

Phosphatidylethanolamine (PE) biosynthesis, PA => PS => PE (module M00093, complete in this genome)
1. Phosphatidate => CDP-diacylglycerol. CTP + Phosphatidate <=> Diphosphate + CDP-diacylglycerol (R01799, EC 2.7.7.41). Catalysed by phosphatidate cytidylyltransferase: DDQ41_23765.
2. CDP-diacylglycerol => Phosphatidylserine. CDP-diacylglycerol + L-Serine <=> CMP + Phosphatidylserine (R01800, EC 2.7.8.8). Catalysed by CDP-diacylglycerol---serine O-phosphatidyltransferase: pssA (DDQ41_27590).
3. Phosphatidylserine => Phosphatidylethanolamine. Phosphatidylserine <=> Phosphatidylethanolamine + CO2 (R02055, EC 4.1.1.65). Catalysed by phosphatidylserine decarboxylase: DDQ41_27595.

Further reactions
sn-Glycero-3-phosphocholine => sn-Glycerol 3-phosphate + Choline. sn-Glycero-3-phosphocholine + H2O <=> Choline + sn-Glycerol 3-phosphate (R01030, EC 3.1.4.46). Catalysed by glycerophosphoryl diester phosphodiesterase: DDQ41_01355, DDQ41_10215, DDQ41_11170, DDQ41_15370, DDQ41_23830.
sn-Glycerol 3-phosphate <=> Glycerone phosphate. sn-Glycerol 3-phosphate + NAD+ <=> Glycerone phosphate + NADH + H+ (R00842, EC 1.1.1.94). Catalysed by glycerol-3-phosphate dehydrogenase (NAD(P)+): DDQ41_20765.
1-Acyl-sn-glycerol 3-phosphate => Phosphatidate. Phosphatidate + CoA <=> 1-Acyl-sn-glycerol 3-phosphate + Acyl-CoA (R02241, EC 2.3.1.51). Catalysed by 1-acyl-sn-glycerol-3-phosphate acyltransferase: DDQ41_01360, DDQ41_03300, DDQ41_05170.
Glycerone phosphate => sn-Glycerol 1-phosphate. sn-Glycerol 1-phosphate + NAD+ <=> Glycerone phosphate + NADH + H+ (R05679, EC 1.1.1.261). Catalysed by glycerol-1-phosphate dehydrogenase [NAD(P)+]: DDQ41_14995, DDQ41_28485.
Glycerone phosphate => sn-Glycerol 1-phosphate. sn-Glycerol 1-phosphate + NADP+ <=> Glycerone phosphate + NADPH + H+ (R05680, EC 1.1.1.261). Catalysed by glycerol-1-phosphate dehydrogenase [NAD(P)+]: DDQ41_14995, DDQ41_28485.
sn-Glycerol 3-phosphate <=> Glycerone phosphate. sn-Glycerol 3-phosphate + NADP+ <=> Glycerone phosphate + NADPH + H+ (R00844, EC 1.1.1.94). Catalysed by glycerol-3-phosphate dehydrogenase (NAD(P)+): DDQ41_20765.
sn-Glycerol 3-phosphate <=> Glycerone phosphate. sn-Glycerol 3-phosphate + FAD <=> Glycerone phosphate + FADH2 (R00848, EC 1.1.5.3). Catalysed by glycerol-3-phosphate dehydrogenase: DDQ41_01805, DDQ41_19305, DDQ41_27335.
sn-Glycero-3-phosphoethanolamine => Ethanolamine + sn-Glycerol 3-phosphate. sn-Glycero-3-phosphoethanolamine + H2O <=> Ethanolamine + sn-Glycerol 3-phosphate (R01470, EC 3.1.4.46). Catalysed by glycerophosphoryl diester phosphodiesterase: DDQ41_01355, DDQ41_10215, DDQ41_11170, DDQ41_15370, DDQ41_23830.
CDP-diacylglycerol => Phosphatidylglycerophosphate. CDP-diacylglycerol + sn-Glycerol 3-phosphate <=> CMP + Phosphatidylglycerophosphate (R01801, EC 2.7.8.5). Catalysed by CDP-diacylglycerol---glycerol-3-phosphate 3-phosphatidyltransferase: pgsA (DDQ41_24235).
CDP-diacylglycerol + Phosphatidylglycerol => Cardiolipin. Phosphatidylglycerol + CDP-diacylglycerol <=> Cardiolipin + CMP (R02030, EC 2.7.8.41). Catalysed by cardiolipin synthase (CMP-forming): DDQ41_11025.
Phosphatidylglycerol => Cardiolipin. 2 Phosphatidylglycerol <=> Cardiolipin + Glycerol (R07390, EC 2.7.8.-). Catalysed by cardiolipin synthase A/B: DDQ41_00890.

Modules complete in this genome
Phosphatidylethanolamine (PE) biosynthesis, PA => PS => PE (M00093)
